Malonyl-CoA biosynthesis in Yersinia thracica

Class: Lipid metabolism. Proteins placed by automatic annotation (unreviewed entries).

Sub-pathway: malonyl-CoA from acetyl-CoA
Step 1 of 1: biotin carboxylase (EC 6.3.4.14). Genes: accC (ERS008472_03424, A0A0T9QLD8)
  N(6)-biotinyl-L-lysyl-[protein] + hydrogencarbonate + ATP = N(6)-carboxybiotinyl-L-lysyl-[protein] + ADP + phosphate + H(+) [RHEA:13501]
Step 1 of 1: acetyl-CoA carboxytransferase (EC 2.1.3.15). Genes: accD (ERS008472_00960, A0A0T9NRQ5), accA (ERS008472_01969, A0A0T9PGU7)
  N(6)-carboxybiotinyl-L-lysyl-[protein] + acetyl-CoA = N(6)-biotinyl-L-lysyl-[protein] + malonyl-CoA [RHEA:54728]
